A KEGG organism pathway
Organism: Coregonus clupeaformis (lake whitefish) (Eukaryotes > Animals > Fishes > other Teleostei) (part 1 of 2)
The steps and any description are KEGG's general ones. This genome's genes are matched to them by orthology.

Interactions and regulation (reference wiring, genes placed by orthology):
  3',5'-Cyclic AMP activates prkacba group (prkacba, 121535328 [PKA], 121540386 [PKA], 121551300 [PKA], 121553820 [PKA], 121581015 [PKA]).
  prkacba group phosphorylates 121538058 [RAP1A] group (121538058 [RAP1A], 121545693 [RAP1A], 121574894 [RAP1A], 121578376 [RAP1A], 121553840 [RAP1B]).
  121538058 [RAP1A] group activates 121556391 [BRAF]/123480947 [BRAF].
  121556391 [BRAF]/123480947 [BRAF] phosphorylates map2k2b group (map2k2b, map2k2a, 121533527 [MAP2K2], 121581348 [MAP2K2]).
  map2k2b group phosphorylates mapk1 group (mapk1, 121550334 [ERK], 121584339 [ERK], 123491220 [ERK]).
  mapk1 group binds lamtor3.
  mapk1 group phosphorylates 121551981 [MAPT]/121562058 [MAPT]/121569715 [MAPT], 121571937 [STMN1], pla2g4ab group (pla2g4ab, pla2g4f.1, pla2g4aa, 121540418 [PLA2G4], 121583283 [PLA2G4]), mknk1 group (mknk1, 121533455 [MKNK], 121535674 [MKNK], 121540289 [MKNK]), 121539004 [RPS6KA] group (121539004 [RPS6KA], 121541924 [RPS6KA], 121545132 [RPS6KA], 121547686 [RPS6KA], 121549804 [RPS6KA], 121559819 [RPS6KA], 121561393 [RPS6KA], 121569292 [RPS6KA], 121575290 [RPS6KA], 121579558 [RPS6KA]), elk1 and the complex of mycb group (mycb, mych, 121550033 [MYC], 121569899 [MYC], 121578302 [MYC]) + 121544930 [MAX].
  lamtor3 binds map2k2b group.
  121539004 [RPS6KA] group phosphorylates atf4b/atf4a/121569728 [ATF4].
  mknk1 group phosphorylates atf4b/atf4a/121569728 [ATF4].
  Diacylglycerol activates prkcab group (prkcab, 121533158 [PRKCA], 121551465 [PRKCA], 123483290 [PRKCA], 121557030 [PRKCB], 121561893 [PRKCB], 121543837 [PRKCG], 121556473 [PRKCG]) and prkacba group.
  prkcab group phosphorylates kras group (kras, rras, 121532188 [HRAS], 121576390 [HRAS], 121551578 [KRAS], 121577009 [KRAS], 123482642 [KRAS], 121556187 [RRAS2], 121582913 [RRAS2], 123491321 [RRAS2], 121536694 [MRAS], 121555052 [MRAS], 121586955 [MRAS]) and 121538562 [RAF1]/121545408 [RAF1].
  kras group activates 121556391 [BRAF]/123480947 [BRAF], 121538562 [RAF1]/121545408 [RAF1] and araf/121530684 [ARAF].
  kras group is linked to map3k1/121541398 [MAP3K1] (relation type not given).
  araf/121530684 [ARAF] activates map2k2b group by phosphorylation.
  121538562 [RAF1]/121545408 [RAF1] phosphorylates map2k2b group.
  map3k1/121541398 [MAP3K1] phosphorylates 121542592 [IKBKA] group (121542592 [IKBKA], 121547254 [IKBKA], 121568297 [IKBKA], 121573284 [IKBKB], 121537221 [IKBKG], 121555481 [IKBKG]), map2k4b group (map2k4b, 121556829 [MAP2K4], 121560426 [MAP2K4], 121582237 [MAP2K4]) and map2k2b group.
  121542592 [IKBKA] group acts indirectly on 121532452 [NFKB1] group (121532452 [NFKB1], 121543405 [NFKB1], 121569716 [NFKB2], 121554756 [RELA], 121571123 [RELA]).
  map2k4b group binds 121550276 [MAPK8IP3], 121537337 [CRK] group (121537337 [CRK], 121541627 [CRK], 121563139 [CRK], 121567460 [CRK], 121582565 [CRK], 123492215 [CRK]), 121546640 [FLNA]/121587361 [FLNA] and arrb1 group (arrb1, arrb2b, 121554600 [ARRB], 121573616 [ARRB], 121579815 [ARRB]).
  map2k4b group phosphorylates mapk10 group (mapk10, 121539343 [JNK], 121541973 [JNK], 121544682 [JNK], 121547071 [JNK], 121553311 [JNK], 121568416 [JNK], 121582737 [JNK]).
  121550276 [MAPK8IP3] binds map3k1/121541398 [MAP3K1].
  mapk10 group binds 121550276 [MAPK8IP3] and 121537337 [CRK] group.
  mapk10 group phosphorylates fosaa group (fosaa, 121533346 [JUN], 121535574 [JUN], 121539880 [JUN], 121573366 [JUN], 121581081 [JUN], 121583151 [JUN], 121538805 [FOS], 121552600 [FOS], 121556166 [FOS], 121556172 [FOS]), elk1 and tp53/121554328 [TP53]/121571135 [TP53].
  mapk10 group inhibits 121540876 [NFATC1]/121554012 [NFATC1]/121586267 [NFATC1] and nfatc3a/121532153 [NFATC3]/121576894 [NFATC3] by phosphorylation.
  cacna1aa group (cacna1aa, cacna1ab, cacna1c, cacna1fb, cacna1g, cacna1ha, cacna2d2a, cacna2d3a, cacnb3b, cacnb3a, cacnb4a, cacng5b, 121570749 [CACNA1A], 121550210 [CACNA1B], 121538133 [CACNA1D], 121545480 [CACNA1D], 121575421 [CACNA1D], 121578114 [CACNA1D], 121537216 [CACNA1F], 121546475 [CACNA1F], 121583774 [CACNA1G], 121562174 [CACNA1H], 121570754 [CACNA1I], 121545876 [CACNA1S], 121575422 [CACNA1S], 121578080 [CACNA1S], 121531951 [CACNA2D1], 121543412 [CACNA2D1], 121549722 [CACNA2D1], 121577445 [CACNA2D1], 121565811 [CACNA2D2], 121574858 [CACNA2D2], 121575495 [CACNA2D2], 121575425 [CACNA2D3], 121578082 [CACNA2D3], 121531704 [CACNA2D4], 121540575 [CACNA2D4], 121543969 [CACNA2D4], 121560280 [CACNA2D4], 121569504 [CACNB1], 121569619 [CACNB1], 121550009 [CACNB2], 121569874 [CACNB2], 121545890 [CACNB3], 121546445 [CACNB3], 121555007 [CACNB4], 121582941 [CACNB4], 121533161 [CACNG1], 121551633 [CACNG1], 121570364 [CACNG1], 123483294 [CACNG1], 121551826 [CACNG2], 121555860 [CACNG2], 121568932 [CACNG2], 121540882 [CACNG3], 121557042 [CACNG3], 121532632 [CACNG4], 121551631 [CACNG4], 121568799 [CACNG4], 123483295 [CACNG4], 121533160 [CACNG5], 121551922 [CACNG5], 123482277 [CACNG5], 121542932 [CACNG6], 121556469 [CACNG6], 121571538 [CACNG6], 121585573 [CACNG6], 121543838 [CACNG7], 121556499 [CACNG7], 121571536 [CACNG7], 121585572 [CACNG7], 121542930 [CACNG8], 121556492 [CACNG8], 121571537 [CACNG8], 121586418 [CACNG8]) is linked to rasgrf1 group (rasgrf1, rasgrf2b, 121576603 [RASGRF1], 121582225 [RASGRF2]) and rasgrp4 group (rasgrp4, rasgrp2, rasgrp3, 121539267 [RASGRP1], 121544921 [RASGRP1], 121554592 [RASGRP2], 121571119 [RASGRP2], 121570227 [RASGRP3]) via Calcium cation.
  rasgrp4 group activates kras group.
  rasgrf1 group activates kras group.
  egf group (egf, tgfa, fgf2, fgf20a, lto1, fgf21, bdnf, igf2b, pdgfba, kitlga, vegfba, vegfaa, pgfb, vegfc, vegfd, efna1b, gdnfa, 121575878 [TGFA], 121584027 [EREG], 121531070 [FGF1], 121545721 [FGF1], 121541760 [FGF2], 121539917 [FGF], 121543626 [FGF], 121582211 [FGF], 121573327 [FGF19], 121542530 [FGF23], 121555479 [NGFB], 121555826 [NGFB], 121575824 [NGFB], 121578716 [NGFB], 121559982 [NTF3], 121533215 [INS], 121574459 [INS], 121580143 [INS], 121548967 [IGF1], 121578998 [IGF1], 121555290 [IGF2], 121551784 [PDGFA], 121551859 [PDGFA], 121553960 [PDGFA], 121537098 [PDGFC_D], 121546234 [PDGFC_D], 121558055 [PDGFC_D], 121567801 [PDGFC_D], 121575403 [CSF1], 121533520 [VEGFA], 121548842 [VEGFA], 121552827 [VEGFA], 121539301 [PGF], 121552720 [PGF], 121541261 [VEGFC_D], 121580261 [VEGFC_D], 121531952 [HGF], 121543415 [HGF], 121549714 [HGF], 121576578 [HGF], 121542644 [ANGPT1], 121543302 [ANGPT1], 121571478 [ANGPT1], 121575241 [ANGPT2], 121532967 [ARTN], 121534583 [ARTN], 121553875 [PSPN]) activates erbb2 group (erbb2, fgfr3, ngfrb, ntrk1, ntrk2a, insra, igf1ra, pdgfra, kitb, flt3, flt4, kdr, met, tek, epha2b, ret, 121535557 [EGFR], 121549646 [EGFR], 121569195 [EGFR], 121581068 [EGFR], 121537899 [ERBB3], 121545855 [ERBB3], 121575249 [ERBB3], 121577607 [ERBB3], 121536997 [ERBB4], 121554931 [ERBB4], 121562370 [ERBB4], 121530868 [FGFR1], 121541540 [FGFR1], 121582664 [FGFR1], 121584814 [FGFR1], 121553451 [FGFR2], 121568030 [FGFR2], 121556697 [FGFR3], 121550259 [FGFR4], 121579400 [FGFR4], 121542610 [NGFR], 121556910 [NGFR], 121568888 [NGFR], 123488375 [NGFR], 123491305 [NGFR], 121550303 [NTRK2], 121574532 [NTRK2], 121582807 [NTRK2], 121534131 [INSR], 121540392 [INSR], 121581272 [INSR], 121555650 [IGF1R], 121576630 [IGF1R], 121533963 [PDGFRA], 121541959 [PDGFRB], 121544573 [PDGFRB], 121579656 [PDGFRB], 121579850 [PDGFRB], 121541958 [CSF1R], 121544582 [CSF1R], 121579657 [CSF1R], 121579849 [CSF1R], 121533962 [KIT], 121540154 [KIT], 121551907 [KIT], 121569252 [FLT3], 121532048 [FLT1], 121542938 [FLT1], 121549844 [FLT1], 121569251 [FLT1], 121556107 [FLT4], 121533948 [KDR], 121531537 [MET], 121581828 [TEK], 121538425 [EPHA2], 121574867 [EPHA2], 121578399 [EPHA2], 121568845 [RET]).
  sos2 group (sos2, 121544586 [SOS], 121572356 [SOS], 123481437 [SOS]) binds 121554074 [GRB2] group (121554074 [GRB2], 121568978 [GRB2], 123481432 [GRB2], 123491201 [GRB2]).
  sos2 group activates kras group.
  121554074 [GRB2] group binds erbb2 group.
  121553453 [PTPRR] group (121553453 [PTPRR], 121532053 [PTPN5], 121546036 [PTPN7], 121536053 [DUSP3], 121548158 [DUSP3]) inhibits mapk1 group by dephosphorylation.
  dusp1 group (dusp1, dusp5, dusp16, dusp2, dusp4, dusp6, 121556118 [DUSP1], 121532054 [DUSP2S], 121538556 [DUSP2S], 121540702 [DUSP2S], 121545415 [DUSP2S], 121556599 [DUSP2S], 121577881 [DUSP2S], 121582214 [DUSP2S], 121531528 [DUSP6]) inhibits mapk1 group by dephosphorylation.
  121537714 [HSPA1_6_8] group (121537714 [HSPA1_6_8], 121550344 [HSPA1_6_8], 121556974 [HSPA1_6_8], 121559318 [HSPA1_6_8], 121567997 [HSPA1_6_8], 121569587 [HSPA1_6_8], 121573955 [HSPA1_6_8], 121573958 [HSPA1_6_8], 121579300 [HSPA1_6_8], 121579301 [HSPA1_6_8], 121586107 [HSPA1_6_8]) inhibits mapk10 group.
  ppp3r1a group (ppp3r1a, 121530670 [PPP3C], 121533584 [PPP3C], 121539826 [PPP3C], 121541954 [PPP3C], 121554748 [PPP3C], 121571171 [PPP3C], 121573891 [PPP3C], 121579593 [PPP3C], 121582220 [PPP3C], 121585043 [PPP3C], 121572407 [PPP3R], 123483062 [PPP3R], 123485572 [PPP3R], 123489657 [PPP3R]) dephosphorylates 121540876 [NFATC1]/121554012 [NFATC1]/121586267 [NFATC1] and nfatc3a/121532153 [NFATC3]/121576894 [NFATC3].
  The complex of 121568324 [SRF]/121572348 [SRF] + elk1 induces expression of 121538805 [FOS] group (fosaa, 121538805 [FOS], 121552600 [FOS], 121556166 [FOS], 121556172 [FOS]).
  121568324 [SRF]/121572348 [SRF] binds elk1.
  cdc42 group (cdc42, rac3b, 121547551 [RAC1], 121551381 [RAC1], 121557115 [RAC1], 121577599 [RAC1], 121538497 [CDC42], 121542996 [CDC42], 121545645 [CDC42], 121571554 [CDC42], 121575328 [CDC42], 121586201 [CDC42], 121586431 [CDC42], 121551047 [RAC2], 121555849 [RAC2], 121568940 [RAC2], 121551449 [RAC3], 121569982 [RAC3], 121577608 [RAC3]) activates map3k1/121541398 [MAP3K1] and 121567877 [PAK1] group (121567877 [PAK1], 123483533 [PAK1], 121533441 [PAK2], 121540274 [PAK2], 121587443 [PAK2]).
  121567877 [PAK1] group phosphorylates map3k2 group (map3k2, 121549640 [MAP3K3], 121556447 [MAP3K3], 121568899 [MAP3K3], 123482471 [MAP3K3], 123491196 [MAP3K3]).
  121536964 [MAP4K4] group (121536964 [MAP4K4], 121545460 [MAP4K4], 121571764 [MAP4K4], 123492855 [MAP4K4]) phosphorylates map3k1/121541398 [MAP3K1].
  121553364 [MAP4K3] group (121553364 [MAP4K3], 121571963 [MAP4K3], 121572661 [MAP4K3], 123481200 [MAP4K3]) phosphorylates map3k1/121541398 [MAP3K1].
  map3k9 group (map3k9, map3k21, 121560514 [MAP3K10], 121568443 [MAP3K10], 121570578 [MLK4]) phosphorylates 121532559 [MAP2K7]/123481420 [MAP2K7].
  121532559 [MAP2K7]/123481420 [MAP2K7] binds 121550276 [MAPK8IP3].
  121532559 [MAP2K7]/123481420 [MAP2K7] phosphorylates mapk10 group.
  121549952 [MAP3K8]/121569803 [MAP3K8] phosphorylates map3k14b/121550601 [MAP3K14]/121569549 [MAP3K14], 121542592 [IKBKA] group and map2k2b group.
  map3k14b/121550601 [MAP3K14]/121569549 [MAP3K14] acts indirectly on 121532452 [NFKB1] group.
  map3k14b/121550601 [MAP3K14]/121569549 [MAP3K14] phosphorylates 121542592 [IKBKA] group.
  121560347 [PPM1A] inhibits 121547737 [MAP2K6] group (121547737 [MAP2K6], 121551598 [MAP2K6], 121575920 [MAP2K6], 123482637 [MAP2K6], 123483342 [MAP2K6]), 121532559 [MAP2K7]/123481420 [MAP2K7] and map2k4b group by dephosphorylation.
  121547737 [MAP2K6] group phosphorylates mapk14a group (mapk14a, mapk12a, 121531434 [P38], 121537818 [P38], 121537833 [P38], 121538239 [P38], 121543539 [P38], 121543540 [P38], 121545919 [P38], 121545988 [P38], 121548693 [P38], 121548705 [P38], 121574773 [P38], 121578329 [P38]).
  mapk14a group phosphorylates atf2/121555148 [ATF2], elk1, tp53/121554328 [TP53]/121571135 [TP53], ddit3/121578316 [DDIT3], 121544930 [MAX], mef2ca group (mef2ca, 121550217 [MEF2C], 121582673 [MEF2C], 121584492 [MEF2C]), 121584416 [MAPKAPK5]/121587494 [MAPKAPK5], mapkapk2a group (mapkapk2a, 121545358 [MAPKAPK2], 121574612 [MAPKAPK3], 121574975 [MAPKAPK3], 121578215 [MAPKAPK3], 121578773 [MAPKAPK3]), rps6ka5 group (rps6ka5, 121544255 [RPS6KA5], 121541862 [RPS6KA4], 121579505 [RPS6KA4]) and cdc25b/121546662 [CDC25B].
  rps6ka5 group phosphorylates atf4b/atf4a/121569728 [ATF4].
  mapkapk2a group phosphorylates hspb1 group (hspb1, 121557520 [HSPB1], 121573815 [HSPB1], 121574092 [HSPB1], 121582365 [HSPB1]) and atf4b/atf4a/121569728 [ATF4].
  121584416 [MAPKAPK5]/121587494 [MAPKAPK5] phosphorylates hspb1 group.
  mapk8ip1a group (mapk8ip1a, mapk8ip2, 121531651 [MAPK8IP1], 121580061 [MAPK8IP1], 123492135 [MAPK8IP1], 121576364 [MAPK8IP2]) binds mapk10 group, 121532559 [MAP2K7]/123481420 [MAP2K7] and 121554741 [MAP3K11]/121571017 [MAP3K11].
  121554741 [MAP3K11]/121571017 [MAP3K11] binds 121550276 [MAPK8IP3].
  121554741 [MAP3K11]/121571017 [MAP3K11] phosphorylates 121532559 [MAP2K7]/123481420 [MAP2K7].
  dusp5 group (dusp5, dusp16, dusp2, dusp4, 121532054 [DUSP2S], 121538556 [DUSP2S], 121540702 [DUSP2S], 121545415 [DUSP2S], 121556599 [DUSP2S], 121577881 [DUSP2S], 121582214 [DUSP2S]) inhibits mapk10 group and mapk14a group by dephosphorylation.
  121564826 [MECOM]/121567563 [MECOM] inhibits mapk10 group.
  tnfb group (tnfb, 121573010 [TNF], 121585680 [TNF], 121585681 [TNF]) activates tnfrsf1a/121586213 [TNFRSF1A].
  tnfrsf1a/121586213 [TNFRSF1A] is linked to tradd (relation type not given).
  tradd activates traf2b group (traf2b, 121541579 [TRAF2], 121541654 [TRAF2], 121582622 [TRAF2], 121585058 [TRAF2]).
  tradd indirectly activates casp3a/casp3b/121585038 [CASP3].
  casp3a/casp3b/121585038 [CASP3] activates stk3 group (stk3, 121575626 [STK4], 123492064 [STK4], 121556430 [STK3]), 121567877 [PAK1] group and map3k1/121541398 [MAP3K1].
  traf2b group activates 121542133 [MAP4K2] group (121542133 [MAP4K2], 121554389 [MAP4K2], 121571108 [MAP4K2], 121579650 [MAP4K2]), 121542150 [MAP3K5] group (121542150 [MAP3K5], 121548986 [MAP3K5], 121552096 [MAP3K5], 121586874 [MAP3K5]), map3k1/121541398 [MAP3K1] and tab1.
  tab1 activates 121539145 [MAP3K7] group (121539145 [MAP3K7], 121545052 [MAP3K7], 121549021 [MAP3K7], 121552876 [MAP3K7]).
  121539145 [MAP3K7] group phosphorylates map3k14b/121550601 [MAP3K14]/121569549 [MAP3K14], 121542592 [IKBKA] group, 121547737 [MAP2K6] group and 121550355 [NLK] group (121550355 [NLK], 121557890 [NLK], 121567738 [NLK], 121569781 [NLK]).
  121542150 [MAP3K5] group phosphorylates 121547737 [MAP2K6] group.
  121585177 [IL1B]/121587276 [IL1B] activates il1rl2 group (il1rl2, 121560263 [IL1RAP], 121567275 [IL1RAP], 123490248 [IL1RAP]).
  il1rl2 group activates myd88.
  myd88 activates irak1/121531748 [IRAK4].
  irak1/121531748 [IRAK4] indirectly activates traf6.
  traf6 binds tab1.
  faslg/121539881 [TNFSF6] activates 121583109 [TNFRSF6].
  121583109 [TNFRSF6] activates daxx/123491451 [DAXX].
  daxx/123491451 [DAXX] activates 121542150 [MAP3K5] group.
  tgfb5 group (tgfb5, 121541234 [TGFB1], 121541907 [TGFB1], 121567690 [TGFB1], 121579543 [TGFB1], 121536830 [TGFB2], 121543497 [TGFB2], 121585906 [TGFB2], 121539280 [TGFB3], 121544909 [TGFB3], 121552669 [TGFB3], 121556169 [TGFB3]) activates 121536986 [TGFBR2] group (121536986 [TGFBR2], 121542581 [TGFBR2], 121555017 [TGFBR2], 121556728 [TGFBR2], 121571445 [TGFBR2], 121586338 [TGFBR2], 121535276 [TGFBR1], 121549724 [TGFBR1], 121569133 [TGFBR1], 121580966 [TGFBR1]).
  121536986 [TGFBR2] group activates daxx/123491451 [DAXX].
  121538112 [MAP3K12] group (121538112 [MAP3K12], 121545451 [MAP3K12], 121574806 [MAP3K12], 121578310 [MAP3K12], 121554873 [MAP3K13]) phosphorylates 121532559 [MAP2K7]/123481420 [MAP2K7].
  121535537 [ZAK] group (121535537 [ZAK], 121536781 [ZAK], 121552511 [ZAK], 123492352 [ZAK]) phosphorylates 121532559 [MAP2K7]/123481420 [MAP2K7].
  akt1 group (akt1, akt3a, akt2, akt3b, 121533168 [AKT], 121541975 [AKT], 121544961 [AKT], 121548848 [AKT], 121552196 [AKT], 121567780 [AKT], 121579671 [AKT]) inhibits 121542150 [MAP3K5] group and map2k4b group by phosphorylation.
  121553453 [PTPRR] group inhibits mapk10 group and mapk14a group by dephosphorylation.
  gadd45ab group (gadd45ab, gadd45ga, 121533683 [GADD45], 121534581 [GADD45], 121540508 [GADD45], 121541156 [GADD45], 121541157 [GADD45], 121577240 [GADD45], 121581455 [GADD45], 121582553 [GADD45], 121582554 [GADD45], 121583165 [GADD45]) activates 121540796 [MAP3K4]/121554627 [MAP3K4].
  121540796 [MAP3K4]/121554627 [MAP3K4] activates 121547737 [MAP2K6] group by phosphorylation.
  121548996 [MAP3K7IP2]/121552425 [MAP3K7IP2] binds traf6.
  121548996 [MAP3K7IP2]/121552425 [MAP3K7IP2] activates 121539145 [MAP3K7] group.
  ecsit binds traf6.
  taok2b group (taok2b, taok3a, 121530783 [TAO], 121542003 [TAO], 121547172 [TAO], 121550358 [TAO], 121559801 [TAO], 121567980 [TAO], 121569777 [TAO], 121573808 [TAO], 121579105 [TAO], 121582359 [TAO]) activates 121547737 [MAP2K6] group by phosphorylation.
  121547366 [PPM1B] inhibits 121539145 [MAP3K7] group by dephosphorylation.
  ppp5c inhibits 121542150 [MAP3K5] group by dephosphorylation.
  map2k5 phosphorylates 121536566 [MAPK7].

Genes:
  casp3a (121561955): caspase-3a [K02187; EC 3.4.22.56]
  121585038: caspase 3 [K02187; EC 3.4.22.56]
  casp3b (121586839): caspase-3b isoform X1 [K02187; EC 3.4.22.56]
  daxx (121586455): death domain-associated protein 6 isoform X1 [K02308]
  123491451: death domain-associated protein 6-like [K02308]
  121532452: nuclear factor NF-kappa-B p105 subunit [K02580]
  121543405: nuclear factor NF-kappa-B p105 subunit [K02580]
  121555479: nerve growth factor, beta [K02582]
  121555826: nerve growth factor, beta [K02582]
  121575824: nerve growth factor, beta [K02582]
  121578716: nerve growth factor, beta [K02582]
  121542610: tumor necrosis factor receptor superfamily member 16 [K02583]
  121556910: tumor necrosis factor receptor superfamily member 16 [K02583]
  121568888: tumor necrosis factor receptor superfamily member 16 [K02583]
  ngfrb (121583060): nerve growth factor receptor b isoform X1 [K02583]
  123488375: tumor necrosis factor receptor superfamily member 16 [K02583]
  123491305: tumor necrosis factor receptor superfamily member 16 [K02583]
  121533158: protein kinase C alpha type isoform X1 [K02677; EC 2.7.11.13]
  121551465: protein kinase C alpha type-like [K02677; EC 2.7.11.13]
  prkcab (121557105): protein kinase C alpha type [K02677; EC 2.7.11.13]
  123483290: protein kinase C alpha type-like isoform X1 [K02677; EC 2.7.11.13]
  121532188: GTPase HRas [K02833]
  121576390: GTPase HRas [K02833]
  sos2 (121539095): son of sevenless homolog 2 isoform X1 [K03099]
  121544586: son of sevenless [K03099]
  121572356: son of sevenless [K03099]
  123481437: son of sevenless [K03099]
  tnfb (121566279): tumor necrosis factor b (TNF superfamily, member 2) [K03156]
  121573010: tumor necrosis factor superfamily, member 2 [K03156]
  121585680: tumor necrosis factor superfamily, member 2 [K03156]
  121585681: tumor necrosis factor superfamily, member 2 [K03156]
  tnfrsf1a (121542980): tumor necrosis factor receptor superfamily member 1A [K03158]
  121586213: tumor necrosis factor receptor superfamily member 1A [K03158]
  tradd (121540899): tumor necrosis factor receptor type 1-associated DEATH domain protein [K03171]
  121541579: TNF receptor-associated factor 2-like [K03173; EC 2.3.2.27]
  121541654: TNF receptor-associated factor 2 [K03173; EC 2.3.2.27]
  traf2b (121582534): TNF receptor-associated factor 2 [K03173; EC 2.3.2.27]
  121582622: TNF receptor-associated factor 2-like [K03173; EC 2.3.2.27]
  121585058: TNF receptor-associated factor 2 isoform X1 [K03173; EC 2.3.2.27]
  traf6 (121546400): TNF receptor-associated factor 6 [K03175; EC 2.3.2.27]
  ntrk1 (121543083): high affinity nerve growth factor receptor [K03176; EC 2.7.10.1]
  121537714: heat shock 70 kDa protein [K03283]
  121550344: heat shock 70 kDa protein-like [K03283]
  121556974: heat shock cognate 71 kDa protein [K03283]
  121559318: heat shock cognate 70 kDa protein [K03283]
  121567997: heat shock cognate 70 kDa protein [K03283]
  121569587: heat shock 70 kDa protein [K03283]
  121573955: heat shock cognate 70 kDa protein [K03283]
  121573958: heat shock cognate 70 kDa protein-like [K03283]
  121579300: heat shock cognate 70 kDa protein [K03283]
  121579301: heat shock cognate 70 kDa protein-like [K03283]
  121586107: heat shock cognate 71 kDa protein [K03283]
  cacna1aa (121551350): voltage-dependent calcium channel P/Q type alpha-1A [K04344]
  cacna1ab (121553876): voltage-dependent calcium channel P/Q type alpha-1A [K04344]
  121570749: voltage-dependent calcium channel P/Q type alpha-1A [K04344]
  prkacba (121533289): protein kinase, cAMP-dependent, catalytic, beta a isoform X1 [K04345; EC 2.7.11.11]
  121535328: cAMP-dependent protein kinase catalytic subunit beta isoform X1 [K04345; EC 2.7.11.11]
  121540386: cAMP-dependent protein kinase catalytic subunit beta isoform X1 [K04345; EC 2.7.11.11]
  121551300: LOW QUALITY PROTEIN: cAMP-dependent protein kinase catalytic subunit alpha [K04345; EC 2.7.11.11]
  121553820: cAMP-dependent protein kinase catalytic subunit alpha [K04345; EC 2.7.11.11]
  121581015: cAMP-dependent protein kinase catalytic subunit beta isoform X1 [K04345; EC 2.7.11.11]
  gna12a (121534255): guanine nucleotide-binding protein subunit alpha-12 [K04346]
  gng12b (121533913): guanine nucleotide-binding protein G(I)/G(S)/G(O) subunit gamma-12 [K04347]
  121535037: guanine nucleotide-binding protein G(I)/G(S)/G(O) subunit gamma-12 [K04347]
  121539945: guanine nucleotide-binding protein G(I)/G(S)/G(O) subunit gamma-12 [K04347]
  121551447: guanine nucleotide-binding protein G(I)/G(S)/G(O) subunit gamma-12 [K04347]
  121568770: guanine nucleotide-binding protein G(I)/G(S)/G(O) subunit gamma-12 [K04347]
  121580743: guanine nucleotide-binding protein G(I)/G(S)/G(O) subunit gamma-12 [K04347]
  121530670: serine/threonine-protein phosphatase 2B catalytic subunit gamma isoform isoform X1 [K04348; EC 3.1.3.16]
  121533584: serine/threonine-protein phosphatase 2B catalytic subunit alpha isoform-like isoform X2 [K04348; EC 3.1.3.16]
  121539826: serine/threonine-protein phosphatase 2B catalytic subunit alpha isoform isoform X1 [K04348; EC 3.1.3.16]
  121541954: serine/threonine-protein phosphatase 2B catalytic subunit alpha isoform isoform X3 [K04348; EC 3.1.3.16]
  121554748: serine/threonine-protein phosphatase 2B catalytic subunit alpha isoform isoform X1 [K04348; EC 3.1.3.16]
  121571171: serine/threonine-protein phosphatase 2B catalytic subunit alpha isoform isoform X1 [K04348; EC 3.1.3.16]
  121573891: serine/threonine-protein phosphatase 2B catalytic subunit gamma isoform isoform X1 [K04348; EC 3.1.3.16]
  121579593: serine/threonine-protein phosphatase 2B catalytic subunit alpha isoform-like isoform X1 [K04348; EC 3.1.3.16]
  121582220: serine/threonine-protein phosphatase 2B catalytic subunit gamma isoform isoform X1 [K04348; EC 3.1.3.16]
  121585043: serine/threonine-protein phosphatase 2B catalytic subunit gamma isoform isoform X1 [K04348; EC 3.1.3.16]
  rasgrf1 (121531925): ras-specific guanine nucleotide-releasing factor 1 [K04349]
  121576603: Ras-specific guanine nucleotide-releasing factor 1 [K04349]
  121539267: RAS guanyl-releasing protein 1 isoform X2 [K04350]
  121544921: RAS guanyl-releasing protein 1 isoform X1 [K04350]
  rasgrp4 (121567836): RAS guanyl-releasing protein 4 isoform X1 [K04350]
  121538058: Ras-related protein Rap-1A [K04353]
  121545693: Ras-related protein Rap-1A [K04353]
  121574894: Ras-related protein Rap-1A [K04353]
  121578376: Ras-related protein Rap-1A [K04353]
  bdnf (121556294): brain-derived neurotrophic factor [K04355]
  121559982: neurotrophin-3-like [K04356]
  egf (121537076): pro-epidermal growth factor [K04357]
  121539917: fibroblast growth factor 10-like [K04358]
  121543626: fibroblast growth factor 18-like isoform X2 [K04358]
  fgf20a (121563222): fibroblast growth factor 20a [K04358]
  121582211: fibroblast growth factor 10-like [K04358]
  121551784: platelet-derived growth factor subunit A [K04359]
  121551859: platelet-derived growth factor subunit A [K04359]
  121553960: platelet-derived growth factor subunit A [K04359]
  121550303: BDNF/NT-3 growth factors receptor isoform X1 [K04360; EC 2.7.10.1]
  121574532: BDNF/NT-3 growth factors receptor-like [K04360; EC 2.7.10.1]
  121582807: BDNF/NT-3 growth factors receptor-like isoform X1 [K04360; EC 2.7.10.1]
  ntrk2a (121584541): neurotrophic tyrosine kinase, receptor, type 2a isoform X1 [K04360; EC 2.7.10.1]
  121535557: epidermal growth factor receptor [K04361; EC 2.7.10.1]
  121549646: melanoma receptor tyrosine-protein kinase isoform X1 [K04361; EC 2.7.10.1]
  121569195: melanoma receptor tyrosine-protein kinase-like [K04361; EC 2.7.10.1]
  121581068: epidermal growth factor receptor [K04361; EC 2.7.10.1]
  121530868: fibroblast growth factor receptor 1-A isoform X1 [K04362; EC 2.7.10.1]
  121541540: fibroblast growth factor receptor 1-A-like [K04362; EC 2.7.10.1]
  121582664: fibroblast growth factor receptor 1-A-like [K04362; EC 2.7.10.1]
  121584814: fibroblast growth factor receptor 1-A isoform X1 [K04362; EC 2.7.10.1]
  121533963: platelet-derived growth factor receptor alpha-like [K04363; EC 2.7.10.1]
  pdgfra (121540157): platelet-derived growth factor receptor alpha [K04363; EC 2.7.10.1]
  121554074: growth factor receptor-bound protein 2 [K04364]
  121568978: LOW QUALITY PROTEIN: growth factor receptor-bound protein 2 [K04364]
  123481432: growth factor receptor-bound protein 2-like [K04364]
  123491201: growth factor receptor-bound protein 2-like [K04364]
  121556391: LOW QUALITY PROTEIN: serine/threonine-protein kinase B-raf [K04365; EC 2.7.11.1]
  123480947: LOW QUALITY PROTEIN: serine/threonine-protein kinase B-raf-like [K04365; EC 2.7.11.1]
  121538562: RAF proto-oncogene serine/threonine-protein kinase-like isoform X1 [K04366; EC 2.7.11.1]
  121545408: RAF proto-oncogene serine/threonine-protein kinase isoform X1 [K04366; EC 2.7.11.1]
  121533527: dual specificity mitogen-activated protein kinase kinase 2 [K04369; EC 2.7.12.2]
  map2k2b (121535511): dual specificity mitogen-activated protein kinase kinase 2b [K04369; EC 2.7.12.2]
  map2k2a (121540361): dual specificity mitogen-activated protein kinase kinase 2a [K04369; EC 2.7.12.2]
  121581348: dual specificity mitogen-activated protein kinase kinase 2 [K04369; EC 2.7.12.2]
  lamtor3 (121544793): ragulator complex protein LAMTOR3 [K04370]
  mapk1 (121530742): mitogen-activated protein kinase 1 [K04371; EC 2.7.11.24]
  121550334: mitogen-activated protein kinase 1 [K04371; EC 2.7.11.24]
  121584339: mitogen-activated protein kinase 1 [K04371; EC 2.7.11.24]
  123491220: mitogen-activated protein kinase 1-like [K04371; EC 2.7.11.24]
  121533455: MAP kinase-interacting serine/threonine-protein kinase 2 isoform X1 [K04372; EC 2.7.11.1]
  121535674: MAP kinase-interacting serine/threonine-protein kinase 2 [K04372; EC 2.7.11.1]
  121540289: MAP kinase-interacting serine/threonine-protein kinase 2-like [K04372; EC 2.7.11.1]
  mknk1 (121576432): MAP kinase-interacting serine/threonine-protein kinase 1 isoform X1 [K04372; EC 2.7.11.1]
  121539004: ribosomal protein S6 kinase alpha-1 isoform X1 [K04373; EC 2.7.11.1]
  121541924: ribosomal protein S6 kinase alpha-3 isoform X1 [K04373; EC 2.7.11.1]
  121545132: ribosomal protein S6 kinase alpha-1 isoform X1 [K04373; EC 2.7.11.1]
  121547686: ribosomal protein S6 kinase alpha-2 [K04373; EC 2.7.11.1]
  121549804: ribosomal protein S6 kinase alpha-3 isoform X1 [K04373; EC 2.7.11.1]
  121559819: ribosomal protein S6 kinase alpha-6 [K04373; EC 2.7.11.1]
  121561393: ribosomal protein S6 kinase alpha-6 [K04373; EC 2.7.11.1]
  121569292: ribosomal protein S6 kinase alpha-3 isoform X1 [K04373; EC 2.7.11.1]
  121575290: ribosomal protein S6 kinase alpha-2-like [K04373; EC 2.7.11.1]
  121579558: ribosomal protein S6 kinase alpha-3-like [K04373; EC 2.7.11.1]
  atf4b (121550432): activating transcription factor 4b [K04374]
  atf4a (121555875): cyclic AMP-dependent transcription factor ATF-4 isoform X2 [K04374]
  121569728: cyclic AMP-dependent transcription factor ATF-4 [K04374]
  elk1 (121546065): ETS domain-containing protein Elk-3 isoform X1 [K04375]
  mycb (121534858): LOW QUALITY PROTEIN: transcriptional regulator Myc-B [K04377]
  121550033: transcriptional regulator Myc [K04377]
  121569899: transcriptional regulator Myc [K04377]
  mych (121575608): myelocytomatosis oncogene homolog [K04377]
  121578302: transcriptional regulator Myc-2-like [K04377]
  121568324: serum response factor isoform X2 [K04378]
  121572348: serum response factor-like isoform X1 [K04378]
  121538805: proto-oncogene c-Fos-like isoform X1 [K04379]
  fosaa (121544365): proto-oncogene c-Fos [K04379]
  121552600: proto-oncogene c-Fos [K04379]
  121556166: proto-oncogene c-Fos [K04379]
  121556172: proto-oncogene c-Fos-like [K04379]
  121551981: microtubule-associated protein tau isoform X1 [K04380]
  121562058: microtubule-associated protein tau isoform X1 [K04380]
  121569715: microtubule-associated protein tau isoform X1 [K04380]
  121571937: stathmin-like [K04381]
  il1rl2 (121536314): interleukin 1 receptor type I [K04386]
  121536986: TGF-beta receptor type-2-like [K04388; EC 2.7.11.30]
  121542581: TGF-beta receptor type-2 [K04388; EC 2.7.11.30]
  121555017: TGF-beta receptor type-2-like [K04388; EC 2.7.11.30]
  121556728: TGF-beta receptor type-2-like [K04388; EC 2.7.11.30]
  121571445: TGF-beta receptor type-2 [K04388; EC 2.7.11.30]
  121586338: TGF-beta receptor type-2 [K04388; EC 2.7.11.30]
  faslg (121533348): tumor necrosis factor ligand superfamily member 6 [K04389]
  121539881: tumor necrosis factor ligand superfamily member 6 [K04389]
  121583109: tumor necrosis factor receptor superfamily member 6 [K04390]
  121547551: ras-related C3 botulinum toxin substrate 1 [K04392]
  121551381: ras-related C3 botulinum toxin substrate 1-like isoform X1 [K04392]
  121557115: ras-related C3 botulinum toxin substrate 1-like isoform X1 [K04392]
  121577599: ras-related C3 botulinum toxin substrate 1 [K04392]
  121538497: cell division control protein 42 homolog isoform X1 [K04393]
  121542996: cell division control protein 42 homolog [K04393]
  121545645: cell division control protein 42 homolog isoform X1 [K04393]
  121571554: cell division control protein 42 homolog [K04393]
  121575328: cell division control protein 42 homolog isoform X1 [K04393]
  cdc42 (121577683): cell division control protein 42 homolog [K04393]
  121586201: cell division control protein 42 homolog [K04393]
  121586431: cell division control protein 42 homolog [K04393]
  121533683: growth arrest and DNA-damage-inducible protein [K04402]
  gadd45ab (121533912): growth arrest and DNA-damage-inducible, alpha, b [K04402]
  121534581: growth arrest and DNA-damage-inducible protein [K04402]
  121540508: growth arrest and DNA-damage-inducible protein [K04402]
  121541156: growth arrest and DNA-damage-inducible protein [K04402]
  121541157: growth arrest and DNA-damage-inducible protein [K04402]
  121577240: growth arrest and DNA-damage-inducible protein [K04402]
  121581455: growth arrest and DNA-damage-inducible protein [K04402]
  121582553: growth arrest and DNA-damage-inducible protein [K04402]
  121582554: growth arrest and DNA-damage-inducible protein [K04402]
  121583165: growth arrest and DNA-damage-inducible protein [K04402]
  gadd45ga (121584232): growth arrest and DNA-damage-inducible, gamma a [K04402]
  tab1 (121555890): TGF-beta-activated kinase 1 and MAP3K7-binding protein 1 [K04403]
  121548996: TGF-beta-activated kinase 1 and MAP3K7-binding protein 2 isoform X1 [K04404]
  121552425: TGF-beta-activated kinase 1 and MAP3K7-binding protein 2-like isoform X1 [K04404]
  ecsit (121554323): evolutionarily conserved signaling intermediate in Toll pathway [K04405]
  121553364: mitogen-activated protein kinase kinase kinase kinase 3 isoform X1 [K04406; EC 2.7.11.1]
  121571963: LOW QUALITY PROTEIN: mitogen-activated protein kinase kinase kinase kinase 3 [K04406; EC 2.7.11.1]
  121572661: mitogen-activated protein kinase kinase kinase kinase 3-like isoform X1 [K04406; EC 2.7.11.1]
  123481200: mitogen-activated protein kinase kinase kinase kinase 3-like [K04406; EC 2.7.11.1]
  121536964: mitogen-activated protein kinase kinase kinase kinase 4 isoform X1 [K04407; EC 2.7.11.1]
  121545460: misshapen-like kinase 1 isoform X1 [K04407; EC 2.7.11.1]
  121571764: mitogen-activated protein kinase kinase kinase kinase 4 isoform X1 [K04407; EC 2.7.11.1]
  123492855: mitogen-activated protein kinase kinase kinase kinase 4-like [K04407; EC 2.7.11.1]
  121567877: serine/threonine-protein kinase PAK 1 [K04409; EC 2.7.11.1]
  123483533: serine/threonine-protein kinase PAK 1-like isoform X1 [K04409; EC 2.7.11.1]
  121533441: serine/threonine-protein kinase PAK 2 isoform X1 [K04410; EC 2.7.11.1]
  121540274: serine/threonine-protein kinase PAK 2 [K04410; EC 2.7.11.1]
  121587443: serine/threonine-protein kinase PAK 2-like isoform X1 [K04410; EC 2.7.11.1]
  121575626: serine/threonine-protein kinase 4-like [K04411]
  123492064: serine/threonine-protein kinase 4-like [K04411]
  stk3 (121555490): serine/threonine-protein kinase 3 isoform X1 [K04412]
  121556430: serine/threonine-protein kinase 3 isoform X1 [K04412]
  121542133: mitogen-activated protein kinase kinase kinase kinase 2 isoform X1 [K04414; EC 2.7.11.1]
  121554389: mitogen-activated protein kinase kinase kinase kinase 2 isoform X1 [K04414; EC 2.7.11.1]
  121571108: mitogen-activated protein kinase kinase kinase kinase 2 isoform X1 [K04414; EC 2.7.11.1]
  121579650: mitogen-activated protein kinase kinase kinase kinase 2 [K04414; EC 2.7.11.1]

This pathway is MAPK signaling pathway - Coregonus clupeaformis (lake whitefish).
KEGG pathway cclu04010
Class: Environmental Information Processing > Signal transduction
